A KEGG organism pathway
Organism: Mycobacterium branderi (Prokaryotes > Bacteria > Actinomycetota > Mycobacterium)
The steps and any description are KEGG's general ones. This genome's genes are matched to them by orthology.

## Reactions
* D-Glucose 1-phosphate => dTDP-glucose. dTTP + D-Glucose 1-phosphate <=> Diphosphate + dTDP-glucose (R02328, EC 2.7.7.24). Catalysed by glucose-1-phosphate thymidylyltransferase: rmlA (MBRA_11460).
* dTDP-glucose => dTDP-4-oxo-6-deoxy-D-glucose. dTDP-glucose <=> dTDP-4-oxo-6-deoxy-D-glucose + H2O (R06513, EC 4.2.1.46). Catalysed by dTDP-glucose 4,6-dehydratase: MBRA_54780, rmlB (MBRA_05660).

This pathway is Acarbose and validamycin biosynthesis - Mycobacterium branderi.
KEGG pathway mbrd00525
Class: Metabolism > Biosynthesis of other secondary metabolites
